# Sinorhizobium phage phiM12

Carbohydrate-active enzymes of this genome, by CAZy family (locus or protein name [GenBank protein]).
Taxonomy ID: 1357423
Lineage: Viruses; Duplodnaviria; Heunggongvirae; Uroviricota; Caudoviricetes; Caudoviricetes incertae sedis; Emdodecavirus; Emdodecavirus M12
Glycoside Hydrolases (GH) in 2 proteins; GlycosylTransferases (GT) in 1 proteins

GH16 (1): SmphiM12_182 [AGR47814.1]
GH19 (1): SmphiM12_402 [AGR48034.1]
GT4 (1): SmphiM12_256 [AGR47888.1]